CTP biosynthesis via de novo pathway in Mystacornis crossleyi

Class: Pyrimidine metabolism. Proteins placed by automatic annotation (unreviewed entries).

Sub-pathway: CTP from UDP
Step 2 of 2: CTP synthase (glutamine hydrolyzing) (EC 6.3.4.2). Genes: Ctps2 (MYSCRO_R00329, A0A7L2S3B1)
  UTP + L-glutamine + ATP + H2O = CTP + L-glutamate + ADP + phosphate + 2 H(+) [RHEA:26426]
